Organism: Catenaria anguillulae PL171. Proteins placed by automatic annotation (unreviewed entries).

Member: glycine hydroxymethyltransferase (EC 2.1.2.1). Genes: BCR44DRAFT_1430236 (A0A1Y2HUJ2), BCR44DRAFT_36599 (A0A1Y2I1L1)
  (6R)-5,10-methylene-5,6,7,8-tetrahydrofolate + glycine + H2O = (6S)-5,6,7,8-tetrahydrofolate + L-serine [RHEA:15481]
Other members. Genes: BCR44DRAFT_48307 (A0A1Y2HAN3), BCR44DRAFT_147166 (A0A1Y2HPZ8), BCR44DRAFT_154186 (A0A1Y2I0I9)

Pathway: tetrahydrofolate interconversion (one-carbon metabolism) in Catenaria anguillulae PL171.
